Lipopolysaccharide Biosynthesis III (SMP0478219)

Organism: Prevotella disiens JCM 6334 = ATCC 29426
Category: Metabolite Pathway / Metabolic
Propagated by homology from SMP0002071

Description:
E. coli lipid A is synthesized on the cytoplasmic surface of the inner membrane. The pathway can start from the fructose 6-phosphate that is either produced in the glycolysis and pyruvate dehydrogenase or be obtained from the interaction with D-fructose interacting with a mannose PTS permease. Fructose 6-phosphate interacts with L-glutamine through a D-fructose-6-phosphate aminotransferase resulting into a L-glutamic acid and a glucosamine 6-phosphate. The latter compound is isomerized through a phosphoglucosamine mutase resulting a glucosamine 1-phosphate. This compound is acetylated, interacting with acetyl-CoA through a bifunctional protein glmU resulting in a Coenzyme A, hydrogen ion and N-acetyl-glucosamine 1-phosphate. This compound interact with UTP and hydrogen ion through the bifunctional protein glmU resulting in a pyrophosphate and a UDP-N-acetylglucosamine. This compound interacts with (3R)-3-hydroxymyristoyl-[acp] through an UDP-N-acetylglucosamine acyltransferase resulting in a holo-[acp] and a UDP-3-O[(3R)-3-hydroxymyristoyl]-N-acetyl-alpha-D-glucosamine. This compound interacts with water through UDP-3-O-acyl-N-acetylglucosamine deacetylase resulting in an acetic acid and UDP-3-O-(3-hydroxymyristoyl)-α-D-glucosamine. The latter compound interacts with (3R)-3-hydroxymyristoyl-[acp] through UDP-3-O-(R-3-hydroxymyristoyl)-glucosamine N-acyltransferase releasing a hydrogen ion, a holo-acp and UDP-2-N,3-O-bis[(3R)-3-hydroxytetradecanoyl]-α-D-glucosamine. The latter compound is hydrolase by interacting with water and a UDP-2,3-diacylglucosamine hydrolase resulting in UMP, hydrogen ion and 2,3-bis[(3R)-3-hydroxymyristoyl]-α-D-glucosaminyl 1-phosphate. This last compound then interacts with a UDP-2-N,3-O-bis[(3R)-3-hydroxytetradecanoyl]-α-D-glucosamine through a lipid A disaccharide synthase resulting in a release of UDP, hydrogen ion and a lipid A disaccharide. The lipid A disaccharide is phosphorylated by an ATP mediated tetraacyldisaccharide 4'-kinase resulting in the release of hydrogen ion and lipid IVA. A D-ribulose 5-phosphate is isomerized with D-arabinose 5-phosphate isomerase 2 to result in a D-arabinose 5-phosphate. This compounds interacts with water and phosphoenolpyruvic acid through a 3-deoxy-D-manno-octulosonate 8-phosphate synthase resulting in the release of phosphate and 3-deoxy-D-manno-octulosonate 8-phosphate. This compound interacts with water through a 3-deoxy-D-manno-octulosonate 8-phosphate phosphatase thus releasing a phosphate and a 3-deoxy-D-manno-octulosonate. The latter compound interacts with CTP through a 3-deoxy-D-manno-octulosonate cytidylyltransferase resulting in a pyrophosphate and CMP-3-deoxy-α-D-manno-octulosonate. CMP-3-deoxy-α-D-manno-octulosonate and lipid IVA interact with each other through a KDO transferase resulting in CMP, hydrogen ion and alpha-Kdo-(2-->6)-lipid IVA. The latter compound reacts with CMP-3-deoxy-α-D-manno-octulosonate through a KDO transferase resulting in a CMP, hydrogen ion, and a a-Kdo-(2->4)-a-Kdo-(2->6)-lipid IVA. The latter compound can either react with a palmitoleoyl-acp through a palmitoleoyl acyltransferase resulting in the release of a holo-acyl carriere protein and a Kdo2-palmitoleoyl-lipid IVa which in turn reacts with a myristoyl-acp through a myristoyl-acp dependent acyltransferase resulting in a release of a holo-acp and a Kdo2-lipid A, cold adapted, or it can interact with a dodecanoyl-[acp] lauroyl acyltransferase resulting in a holo-[acp] and a (KDO)2-(lauroyl)-lipid IVA. The latter compound reacts with a myristoyl-[acp] through a myristoyl-acyl carrier protein (ACP)-dependent acyltransferase resulting in a holo-[acp], (KDO)2-lipid A. The latter compound reacts with ADP-L-glycero-beta-D-manno-heptose through ADP-heptose:LPS heptosyltransferase I resulting hydrogen ion, ADP, heptosyl-KDO2-lipid A. The latter compound interacts with ADP-L-glycero-beta-D-manno-heptose through ADP-heptose:LPS heptosyltransferase II resulting in ADP, hydrogen ion and (heptosyl)2-Kdo2-lipid A. The latter compound UDP-glucose interacts with (heptosyl)2-Kdo2-lipid A resulting in UDP, hydrogen ion and glucosyl-(heptosyl)2-Kdo2-lipid A. Glucosyl-(heptosyl)2-Kdo2-lipid A (Escherichia coli) is phosphorylated through an ATP-mediated lipopolysaccharide core heptose (I) kinase resulting in ADP, hydrogen ion and glucosyl-(heptosyl)2-Kdo2-lipid A-phosphate. The latter compound interacts with ADP-L-glycero-beta-D-manno-heptose through a lipopolysaccharide core heptosyl transferase III resulting in ADP, hydrogen ion, and glucosyl-(heptosyl)3-Kdo2-lipid A-phosphate. The latter compound is phosphorylated through an ATP-driven lipopolysaccharide core heptose (II) kinase resulting in ADP, hydrogen ion and glucosyl-(heptosyl)3-Kdo2-lipid A-bisphosphate. The latter compound interacts with UDP-alpha-D-galactose through a UDP-D-galactose:(glucosyl)lipopolysaccharide-1,6-D-galactosyltransferase resulting in a UDP, a hydrogen ion and a galactosyl-glucosyl-(heptosyl)3-Kdo2-lipid A-bisphosphate. The latter compound interacts with UDP-glucose through a (glucosyl)LPS α-1,3-glucosyltransferase resulting in a hydrogen ion, a UDP and galactosyl-(glucosyl)2-(heptosyl)3-Kdo2-lipid A-bisphosphate. This compound then interacts with UDP-glucose through a UDP-glucose:(glucosyl)LPS α-1,2-glucosyltransferase resulting in UDP, a hydrogen ion and galactosyl-(glucosyl)3-(heptosyl)3-Kdo2-lipid A-bisphosphate. This compound then interacts with ADP-L-glycero-beta-D-manno-heptose through a lipopolysaccharide core biosynthesis; heptosyl transferase IV; probably hexose transferase resulting in a Lipid A-core. A lipid A-core is then exported into the periplasmic space by a lipopolysaccharide ABC transporter. The lipid A-core is then flipped to the outer surface of the inner membrane by the ATP-binding cassette (ABC) transporter, MsbA. An additional integral membrane protein, YhjD, has recently been implicated in LPS export across the IM. The smallest LPS derivative that supports viability in E. coli is lipid IVA. However, it requires mutations in either MsbA or YhjD, to suppress the normally lethal consequence of an incomplete lipid A . Recent studies with deletion mutants implicate the periplasmic protein LptA, the cytosolic protein LptB, and the IM proteins LptC, LptF, and LptG in the subsequent transport of nascent LPS to the outer membrane (OM), where the LptD/LptE complex flips LPS to the outer surface.

Compounds and other labels in the diagram:
(3R)-3-hydroxymyristoyl-[acp] ; (heptosyl)2-Kdo2-lipid A; (KDO)2-(lauroyl)-lipid IVA; (KDO)2-lipid A; 2,3-bis[(3R)-3-hydroxymyristoyl]-α-D-glucosaminyl 1-phosphate; 3-deoxy-D-manno-octulosonate; 3-deoxy-D-manno-octulosonate 8-phosphate 	; a-Kdo-(2->4)-a-Kdo-(2->6)-lipid IVA; Acetic acid; Acetyl-CoA; Adenosine diphosphate; Adenosine triphosphate; ADP-L-glycero-β-D-manno-heptose; a holo-[acyl-carrier protein]; a palmitoleoyl-[acp] ; CMP-3-deoxy-α-D-manno-octulosonate 	; Coenzyme A; Cytidine monophosphate; Cytidine triphosphate; D-Arabinose 5-phosphate; D-Fructose; D-Ribulose 5-phosphate; dodecanoyl-[acp] ; Fructose 6-phosphate; galactosyl-(glucosyl)2-(heptosyl)3-Kdo2-lipid A-bisphosphate 	; galactosyl-(glucosyl)3-(heptosyl)3-Kdo2-lipid A-bisphosphate 	; galactosyl-glucosyl-(heptosyl)3-Kdo2-lipid A-bisphosphate 	; Glucosamine-1P; Glucosamine 6-phosphate; glucosyl-(heptosyl)2-Kdo2-lipid A; glucosyl-(heptosyl)2-Kdo2-lipid A-phosphate; glucosyl-(heptosyl)3-Kdo2-lipid A-bisphosphate 	; glucosyl-(heptosyl)3-Kdo2-lipid A-phosphate; heptosyl-Kdo2-lipid A; Hydrogen Ion; KDO2-(palmitoleoyl)-lipid IVA; KDO2-lipid A, cold adapted; L-Glutamic acid; L-Glutamine;  lipid A-core; lipid A disaccharide 	; lipid IVA;  myristoyl-[acp]; N-Acetyl-glucosamine 1-phosphate; Phosphate; Phosphoenolpyruvic acid; Pyrophosphate; UDP-2-N,3-O-bis[(3R)-3-hydroxytetradecanoyl]-α-D-glucosamine; UDP-3-O-(3-hydroxymyristoyl)-α-D-glucosamine; UDP-3-O-[(3R)-3-hydroxymyristoyl]-N-acetyl-α-D-glucosamine; UDP-α-D-galactose; Uridine 5'-monophosphate; Uridine diphosphate-N-acetylglucosamine; Uridine diphosphate glucose; Uridine triphosphate; Water; α-Kdo-(2→6)-lipid IVA